Amino sugar and nucleotide sugar metabolism - Candida tropicalis
KEGG pathway ctp00520
Organism: Candida tropicalis (Eukaryotes > Fungi > Ascomycetes > Pichiomycetes)
Derived from the reference map by orthology, which does not show that the pathway is active here.
Class: Metabolism > Carbohydrate metabolism

## UDP-GlcNAc biosynthesis, eukaryotes, Fru-6P => UDP-GlcNAc (module M00892, complete in this genome)
1. D-Fructose 6-phosphate => D-Glucosamine 6-phosphate. L-Glutamine + D-Fructose 6-phosphate <=> L-Glutamate + D-Glucosamine 6-phosphate (R00768, EC 2.6.1.16). Catalysed by glutamine---fructose-6-phosphate transaminase (isomerizing): CTRG_02407.
2. D-Glucosamine 6-phosphate => N-Acetyl-D-glucosamine 6-phosphate. Acetyl-CoA + D-Glucosamine 6-phosphate <=> CoA + N-Acetyl-D-glucosamine 6-phosphate (R02058, EC 2.3.1.4). Catalysed by glucosamine-phosphate N-acetyltransferase: CTRG_01436.
3. N-Acetyl-D-glucosamine 6-phosphate <=> N-Acetyl-alpha-D-glucosamine 1-phosphate (R08193, EC 5.4.2.3). Catalysed by phosphoacetylglucosamine mutase: CTRG_03651.
4. N-Acetyl-alpha-D-glucosamine 1-phosphate => UDP-N-acetyl-alpha-D-glucosamine. UTP + N-Acetyl-alpha-D-glucosamine 1-phosphate <=> Diphosphate + UDP-N-acetyl-alpha-D-glucosamine (R00416, EC 2.7.7.23). Catalysed by UDP-N-acetylglucosamine/UDP-N-acetylgalactosamine diphosphorylase: CTRG_06013.

## UDP-Glc biosynthesis, Glc => UDP-Glc (module M00549, complete in this genome)
1. alpha-D-Glucose => alpha-D-Glucose 6-phosphate. ATP + alpha-D-Glucose <=> ADP + alpha-D-Glucose 6-phosphate (R01786, EC 2.7.1.1). Catalysed by hexokinase: CTRG_03726, CTRG_00414, CTRG_03132.
2. alpha-D-Glucose 6-phosphate <=> D-Glucose 1-phosphate. D-Glucose 1-phosphate <=> alpha-D-Glucose 6-phosphate (R00959, EC 5.4.2.2). Catalysed by phosphoglucomutase: CTRG_00819, CTRG_05613.
3. D-Glucose 1-phosphate <=> UDP-glucose. UTP + D-Glucose 1-phosphate <=> Diphosphate + UDP-glucose (R00289, EC 2.7.7.9). Catalysed by UTP--glucose-1-phosphate uridylyltransferase: CTRG_00517.

## GDP-Man biosynthesis, Man => GDP-Man (module M01015, complete in this genome)
1. D-Mannose => D-Mannose 6-phosphate. ATP + D-Mannose <=> ADP + D-Mannose 6-phosphate (R01326, EC 2.7.1.1). Catalysed by hexokinase: CTRG_03726, CTRG_00414, CTRG_03132.
2. D-Mannose 6-phosphate <=> D-Mannose 1-phosphate (R01818, EC 5.4.2.8). Catalysed by phosphomannomutase: CTRG_04654.
3. D-Mannose 1-phosphate <=> GDP-mannose. GTP + D-Mannose 1-phosphate <=> Diphosphate + GDP-mannose (R00885, EC 2.7.7.13). Catalysed by mannose-1-phosphate guanylyltransferase: CTRG_03594.

## UDP-Gal biosynthesis, Gal => UDP-Gal (module M00554, complete in this genome)
1. alpha-D-Galactose => alpha-D-Galactose 1-phosphate. ATP + alpha-D-Galactose <=> ADP + alpha-D-Galactose 1-phosphate (R01092, EC 2.7.1.6). Catalysed by galactokinase: CTRG_04617.
2. alpha-D-Galactose 1-phosphate <=> UDP-alpha-D-galactose. UDP-glucose + alpha-D-Galactose 1-phosphate <=> D-Glucose 1-phosphate + UDP-alpha-D-galactose (R00955, EC 2.7.7.12). Catalysed by UDPglucose--hexose-1-phosphate uridylyltransferase: CTRG_04621.

## Further reactions
* N-Acetyl-alpha-D-galactosamine 1-phosphate <=> UDP-N-acetyl-D-galactosamine. UTP + N-Acetyl-alpha-D-galactosamine 1-phosphate <=> Diphosphate + UDP-N-acetyl-D-galactosamine (R10183, EC 2.7.7.83). Catalysed by UDP-N-acetylglucosamine/UDP-N-acetylgalactosamine diphosphorylase: CTRG_06013.
* D-Fructose 6-phosphate <=> D-Mannose 6-phosphate. D-Mannose 6-phosphate <=> D-Fructose 6-phosphate (R00772, EC 5.3.1.8). Catalysed by mannose-6-phosphate isomerase: CTRG_01997.
* UDP-glucose <=> UDP-alpha-D-galactose (R00291, EC 5.1.3.2). Catalysed by UDP-glucose 4-epimerase: CTRG_04618.
* D-Glucosamine 6-phosphate => D-Fructose 6-phosphate. D-Glucosamine 6-phosphate + H2O <=> D-Fructose 6-phosphate + Ammonia (R00765, EC 3.5.99.6). Catalysed by glucosamine-6-phosphate deaminase: CTRG_03727.
* UDP-N-acetyl-alpha-D-glucosamine => Chitin. UDP-N-acetyl-alpha-D-glucosamine + Chitin <=> UDP + Chitin (R02335, EC 2.4.1.16). Catalysed by chitin synthase: CTRG_05949, CTRG_05100, CTRG_03585, CTRG_05721.
* Chitin => N-Acetyl-D-glucosamine. Chitin + H2O <=> N-Acetyl-D-glucosamine + Chitin (R01206, EC 3.2.1.14). Catalysed by chitinase: CTRG_05456, CTRG_05827, CTRG_01427, CTRG_01065.
* N-Acetyl-D-glucosamine 6-phosphate => D-Glucosamine 6-phosphate. N-Acetyl-D-glucosamine 6-phosphate + H2O <=> D-Glucosamine 6-phosphate + Acetate (R02059, EC 3.5.1.25). Catalysed by N-acetylglucosamine-6-phosphate deacetylase: CTRG_03728.
* D-Glucosamine => D-Glucosamine 6-phosphate. ATP + D-Glucosamine <=> ADP + D-Glucosamine 6-phosphate (R01961, EC 2.7.1.1). Catalysed by hexokinase: CTRG_03726, CTRG_00414, CTRG_03132.
* Chitin => Chitosan. Chitin + n H2O <=> Chitosan + n Acetate (R02333, EC 3.5.1.41). Catalysed by chitin deacetylase: CTRG_01049.
* Chitin => Chitobiose. Chitin + H2O <=> Chitobiose + Chitin (R02334, EC 3.2.1.14). Catalysed by chitinase: CTRG_05456, CTRG_05827, CTRG_01427, CTRG_01065.
* Chitobiose => N-Acetyl-D-glucosamine. Chitobiose + H2O <=> 2 N-Acetyl-D-glucosamine (R00022, EC 3.2.1.52). Catalysed by beta-N-acetylhexosaminidase: CTRG_01063; hexosaminidase: CTRG_05531.
* alpha-D-Glucose 6-phosphate <=> beta-D-Fructose 6-phosphate (R02740, EC 5.3.1.9). Catalysed by glucose-6-phosphate isomerase: CTRG_00601.
* alpha-D-Glucose 6-phosphate <=> D-Fructose 6-phosphate (R13199, EC 5.3.1.9). Catalysed by glucose-6-phosphate isomerase: CTRG_00601.
* D-Fructose => D-Fructose 6-phosphate. ATP + D-Fructose <=> ADP + D-Fructose 6-phosphate (R00760, EC 2.7.1.1). Catalysed by hexokinase: CTRG_03726, CTRG_00414, CTRG_03132.

## Other genes on the map
* CTRG_03865: hypothetical protein [K00326; EC 1.6.2.2]
* CTRG_02901: NADH-cytochrome b5 reductase precursor [K00326; EC 1.6.2.2]
* CTRG_05942: conserved hypothetical protein [K00326; EC 1.6.2.2]

## Compounds on the reference map, across all species
UDP-glucose; D-Glucose; UDP-N-acetyl-alpha-D-glucosamine; UDP-alpha-D-galactose; D-Fructose 6-phosphate; D-Fructose; GDP-mannose; D-Glucose 1-phosphate; CMP-N-acetylneuraminate; N-Acetyl-D-glucosamine; D-Mannose; UDP-glucuronate; D-Xylose; UDP-D-xylose; D-Glucuronate; UDP-N-acetyl-D-galactosamine; D-Arabinose; L-Arabinose; alpha-D-Glucose; N-Acetylneuraminate; D-Mannose 6-phosphate; GDP-L-fucose; D-Glucosamine; D-Galacturonate; D-Glucosamine 6-phosphate; N-Acetyl-D-glucosamine 6-phosphate; GDP-glucose; alpha-D-Galactose 1-phosphate; Chitin; ADP-glucose; CDP-glucose; UDP-D-galacturonate; D-Mannose 1-phosphate; N-Acetyl-D-mannosamine; alpha-D-Glucose 6-phosphate; Pectin; Chitosan; UDP-L-arabinose; GDP-D-mannuronate; alpha-D-Galactose; Ferricytochrome b5; Ferrocytochrome b5; L-Fucose; UDP-N-acetylmuramate; N-Acetyl-D-galactosamine; UDP-N-acetyl-D-mannosamine; CDP-4-dehydro-6-deoxy-D-glucose; GDP-4-dehydro-6-deoxy-D-mannose; UDP-apiose; Chitobiose; CDP-abequose; UDP-L-rhamnose; GDP-L-galactose; 1,4-beta-D-Xylan; Arabinan; N-Acetylmuramate; GDP-6-deoxy-D-talose; L-Fucose 1-phosphate; GDP-6-deoxy-D-mannose; N-Glycoloyl-neuraminate; CDP-3,6-dideoxy-D-glucose; CDP-3,6-dideoxy-D-mannose; CMP-N-glycoloylneuraminate; UDP-alpha-D-galactofuranose; beta-L-Arabinose 1-phosphate; 1-Phospho-alpha-D-galacturonate; UDP-4-dehydro-6-deoxy-D-glucose; N-Acetyl-D-mannosamine 6-phosphate; CDP-4-dehydro-3,6-dideoxy-D-glucose; N-Acetyl-alpha-D-glucosamine 1-phosphate; UDP-N-acetyl-2-amino-2-deoxy-D-glucuronate; UDP-2-acetamido-4-dehydro-2,6-dideoxyglucose; UDP-2-acetamido-4-amino-2,4,6-trideoxy-alpha-D-glucose; UDP-N-acetyl-3-(1-carboxyvinyl)-D-glucosamine; D-Glucuronate 1-phosphate; D-Glucosaminide; alpha-D-Glucosamine 1-phosphate; UDP-N-acetyl-D-mannosaminouronate; N-Acetylneuraminate 9-phosphate; D-Galactosamine 6-phosphate; UDP-6-sulfoquinovose; UDP-N-acetyl-D-galactosaminuronic acid; GDP-L-gulose; UDP-L-Ara4N; UDP-L-Ara4FN; UDP-L-Ara4O; Undecaprenyl phosphate alpha-L-Ara4FN; Undecaprenyl phosphate alpha-L-Ara4N; alpha-D-Arabinopyranose 1-phosphate; N-Acetylmuramic acid 6-phosphate; GDP-D-arabinopyranose; CDP-4-dehydro-3,6-dideoxy-D-glucose epimer; CDP-ascarylose; UDP-4-keto-rhamnose; N-Acetyl-alpha-D-galactosamine 1-phosphate; UDP-L-arabinofuranose; UDP-2,3-diacetamido-2,3-dideoxy-alpha-D-glucuronate; UDP-2,3-diacetamido-2,3-dideoxy-alpha-D-mannuronate; 1,6-Anhydro-N-acetyl-beta-muramate; UDP-2-acetamido-2,6-dideoxy-beta-L-arabino-hexos-4-ulose; UDP-4-amino-4,6-dideoxy-N-acetyl-beta-L-altrosamine; UDP-2,4-bis(acetamido)-2,4,6-trideoxy-beta-L-altropyranose; 2,4-Bis(acetamido)-2,4,6-trideoxy-beta-L-altropyranose; Pseudaminic acid; CMP-pseudaminic acid; UDP-N,N'-diacetylbacillosamine; UDP-2-acetamido-3-amino-2,3-dideoxy-alpha-D-glucuronate; UDP-2-acetamido-2-deoxy-alpha-D-ribo-hex-3-uluronate; N,N'-Diacetyllegionaminate; CMP-N,N'-diacetyllegionaminate; 2,4-Diacetamido-2,4,6-trideoxy-D-mannopyranose; GDP-4-amino-4,6-dideoxy-alpha-D-mannose; GDP-4-acetamido-4,6-dideoxy-alpha-D-mannose; 3-Deoxy-D-glycero-D-galacto-non-2-ulopyranosonate; N-Acetylmuramic acid alpha-1-phosphate; 3-Deoxy-D-glycero-D-galacto-non-2-ulopyranosonate 9-phosphate; CMP-3-deoxy-D-glycero-D-galacto-non-2-ulopyranosonate; alpha-D-Galactosamine 1-phosphate

## Modules complete in this genome
* UDP-Glc biosynthesis, Glc => UDP-Glc (M00549)
* UDP-Gal biosynthesis, Gal => UDP-Gal (M00554)
* UDP-GlcNAc biosynthesis, eukaryotes, Fru-6P => UDP-GlcNAc (M00892)
* GDP-Man biosynthesis, Man => GDP-Man (M01015)
* GDP-Man biosynthesis, Fru-6P => GDP-Man (M01000)

## Related pathways
* Glycolysis / Gluconeogenesis; Pentose and glucuronate interconversions; Fructose and mannose metabolism; Galactose metabolism; Ascorbate and aldarate metabolism; Starch and sucrose metabolism; N-Glycan biosynthesis
